MapMan bin: Vesicle trafficking > post-Golgi trafficking > vesicle tethering > RAB-GTPase membrane association > RAB-GTPase GDP-dissociation inhibitor (RAB-GDI)
Species: Vanilla planifolia
Database: MapMan bin assignment (PLAZA 5.0)
Identifier: 22.3.4.4.2
Parent bin: Vesicle trafficking > post-Golgi trafficking > vesicle tethering > RAB-GTPase membrane association

Genes assigned to this bin (3):
- HPP92_001206
- HPP92_019829
- HPP92_019105
